Nitrogen metabolism - Leucobacter coleopterorum
KEGG pathway leb00910
Organism: Leucobacter coleopterorum (Prokaryotes > Bacteria > Actinomycetota > Leucobacter)
The steps and any description are KEGG's general ones. This genome's genes are matched to them by orthology.
Only part of this genome's gene assignments is listed here.
Class: Metabolism > Energy metabolism

The biological process of the nitrogen cycle is a complex interplay among different microorganisms catalyzing different reactions, where nitrogen is found in various oxidation states ranging from +5 in nitrate to -3 in ammonia. The core nitrogen cycle involves four reduction pathways and two oxidation pathways. Nitrogen fixation is the process of reducing atmospheric molecular nitrogen to ammonia, a biologically useful reduced form incorporated into amino acids and other vital compounds. The ability of fixing atmospheric nitrogen by the nitrogenase enzyme complex is present in restricted prokaryotes (diazotrophs). The other reduction pathways are assimilatory nitrate reduction and dissimilatory nitrate reduction both for conversion to ammonia, and denitrification. Denitrification is a respiration in which nitrate or nitrite is reduced as a terminal electron acceptor under low oxygen or anoxic conditions, producing gaseous nitrogen compounds (N2, NO and N2O) to the atmosphere. The two oxidation pathways are nitrification and anaerobic ammonium oxidation (anammox). Nitrification is the oxidation of ammonia (NH3) with oxygen into nitrite followed by the oxidation of nitrite into nitrate. The first step is performed by ammonia-oxidizing microorganisms (e.g., Nitrosomonas and Nitrosococcus) and the second step by nitrite-oxidizing microorganisms (e.g., Nitrobacter). Anammox is a biochemical process of oxidizing ammonium (NH4+) into dinitrogen gas (N2) using nitrite as an electron acceptor. It occurs in the anammoxosome, a membrane bound compartment inside the cytoplasm, of anammox bacteria (e.g., Planctomycetes).

Reactions:
Ammonia => L-Glutamine. ATP + L-Glutamate + Ammonia <=> ADP + Orthophosphate + L-Glutamine (R00253, EC 6.3.1.2). Catalysed by glutamine synthetase: glnA (G7066_07420).
